A KEGG organism pathway
Organism: Peterkaempfera podocarpi (Prokaryotes > Bacteria > Actinomycetota > Peterkaempfera)
Genes are placed on KEGG's reference pathway by orthology. The organism may not use every step.
Only part of this genome's gene assignments is listed here.

## Reactions
L-Leucine <=> 4-Methyl-2-oxopentanoate. L-Leucine + 2-Oxoglutarate <=> 4-Methyl-2-oxopentanoate + L-Glutamate (R01090, EC 2.6.1.42). Catalysed by branched-chain amino acid aminotransferase: AB0761_13780.
4-Methyl-2-oxopentanoate + Thiamin diphosphate => 3-Methyl-1-hydroxybutyl-ThPP. 4-Methyl-2-oxopentanoate + Thiamin diphosphate <=> 3-Methyl-1-hydroxybutyl-ThPP + CO2 (R07601, EC 1.2.4.4). Catalysed by 2-oxoisovalerate dehydrogenase E1 component subunit alpha: pdhA (AB0761_19250), pdhA (AB0761_19795), pdhA (AB0761_34255); 2-oxoisovalerate dehydrogenase E1 component subunit beta: AB0761_19245, AB0761_19800, AB0761_34250.
3-Methyl-1-hydroxybutyl-ThPP + Enzyme N6-(lipoyl)lysine <=> [Dihydrolipoyllysine-residue (2-methylpropanoyl)transferase] S-(3-methylbutanoyl)dihydrolipoyllysine + Thiamin diphosphate (R07602, EC 1.2.4.4). Catalysed by 2-oxoisovalerate dehydrogenase E1 component subunit alpha: pdhA; 2-oxoisovalerate dehydrogenase E1 component subunit beta: AB0761_19245, AB0761_19800, AB0761_34250.
Enzyme N6-(dihydrolipoyl)lysine => Enzyme N6-(lipoyl)lysine. Enzyme N6-(dihydrolipoyl)lysine + NAD+ <=> Enzyme N6-(lipoyl)lysine + NADH + H+ (R07618, EC 1.8.1.4). Catalysed by dihydrolipoyl dehydrogenase: lpdA (AB0761_16585), lpdA (AB0761_28390).
3-Methylcrotonyl-CoA => 3-Methylglutaconyl-CoA. ATP + 3-Methylcrotonyl-CoA + HCO3- <=> ADP + Orthophosphate + 3-Methylglutaconyl-CoA (R04138, EC 6.4.1.4). Catalysed by 3-methylcrotonyl-CoA carboxylase beta subunit: AB0761_24520.
Propanoyl-CoA => (S)-Methylmalonyl-CoA. ATP + Propanoyl-CoA + HCO3- <=> ADP + Orthophosphate + (S)-Methylmalonyl-CoA (R01859, EC 6.4.1.3). Catalysed by propionyl-CoA/long-chain acyl-CoA carboxylase carboxyl transferase subunit: AB0761_23035.
(S)-Methylmalonyl-CoA <=> (R)-Methylmalonyl-CoA. (R)-Methylmalonyl-CoA <=> (S)-Methylmalonyl-CoA (R02765, EC 5.1.99.1). Catalysed by methylmalonyl-CoA/ethylmalonyl-CoA epimerase: mce (AB0761_14185).
3-Methyl-2-oxobutanoic acid + Thiamin diphosphate => 2-Methyl-1-hydroxypropyl-ThPP. 3-Methyl-2-oxobutanoic acid + Thiamin diphosphate <=> 2-Methyl-1-hydroxypropyl-ThPP + CO2 (R07599, EC 1.2.4.4). Catalysed by 2-oxoisovalerate dehydrogenase E1 component subunit alpha: pdhA; 2-oxoisovalerate dehydrogenase E1 component subunit beta: AB0761_19245, AB0761_19800, AB0761_34250.
2-Methyl-1-hydroxypropyl-ThPP + Enzyme N6-(lipoyl)lysine <=> [Dihydrolipoyllysine-residue (2-methylpropanoyl)transferase] S-(2-methylpropanoyl)dihydrolipoyllysine + Thiamin diphosphate (R07600, EC 1.2.4.4). Catalysed by 2-oxoisovalerate dehydrogenase E1 component subunit alpha: pdhA; 2-oxoisovalerate dehydrogenase E1 component subunit beta: AB0761_19245, AB0761_19800, AB0761_34250.
(S)-3-Methyl-2-oxopentanoic acid + Thiamin diphosphate => 2-Methyl-1-hydroxybutyl-ThPP. (S)-3-Methyl-2-oxopentanoic acid + Thiamin diphosphate <=> 2-Methyl-1-hydroxybutyl-ThPP + CO2 (R07603, EC 1.2.4.4). Catalysed by 2-oxoisovalerate dehydrogenase E1 component subunit alpha: pdhA; 2-oxoisovalerate dehydrogenase E1 component subunit beta: AB0761_19245, AB0761_19800, AB0761_34250.
Enzyme N6-(lipoyl)lysine + 2-Methyl-1-hydroxybutyl-ThPP => [Dihydrolipoyllysine-residue (2-methylpropanoyl)transferase] S-(2-methylbutanoyl)dihydrolipoyllysine + Thiamin diphosphate. 2-Methyl-1-hydroxybutyl-ThPP + Enzyme N6-(lipoyl)lysine <=> [Dihydrolipoyllysine-residue (2-methylpropanoyl)transferase] S-(2-methylbutanoyl)dihydrolipoyllysine + Thiamin diphosphate (R07604, EC 1.2.4.4). Catalysed by 2-oxoisovalerate dehydrogenase E1 component subunit alpha: pdhA; 2-oxoisovalerate dehydrogenase E1 component subunit beta: AB0761_19245, AB0761_19800, AB0761_34250.
2-Methylacetoacetyl-CoA => Propanoyl-CoA + Acetyl-CoA. Propanoyl-CoA + Acetyl-CoA <=> CoA + 2-Methylacetoacetyl-CoA (R00927, EC 2.3.1.16). Catalysed by acetyl-CoA acyltransferase: AB0761_03695.
Acetyl-CoA <=> Acetoacetyl-CoA. 2 Acetyl-CoA <=> CoA + Acetoacetyl-CoA (R00238, EC 2.3.1.16, 2.3.1.9). Catalysed by acetyl-CoA C-acetyltransferase: AB0761_15915; acetyl-CoA acyltransferase: AB0761_03695.
(S)-Methylmalonate semialdehyde => Methylmalonate. (S)-Methylmalonate semialdehyde + NAD+ + H2O <=> Methylmalonate + NADH + H+ (R03869, EC 1.2.1.3). Catalysed by aldehyde dehydrogenase (NAD+): AB0761_37560.
L-Valine <=> 3-Methyl-2-oxobutanoic acid. L-Valine + 2-Oxoglutarate <=> 3-Methyl-2-oxobutanoic acid + L-Glutamate (R01214, EC 2.6.1.42). Catalysed by branched-chain amino acid aminotransferase: AB0761_13780.
L-Isoleucine <=> (S)-3-Methyl-2-oxopentanoic acid. L-Isoleucine + 2-Oxoglutarate <=> (S)-3-Methyl-2-oxopentanoic acid + L-Glutamate (R02199, EC 2.6.1.42). Catalysed by branched-chain amino acid aminotransferase: AB0761_13780.
L-3-Aminoisobutanoate <=> (S)-Methylmalonate semialdehyde. L-3-Aminoisobutanoate + 2-Oxoglutarate <=> (S)-Methylmalonate semialdehyde + L-Glutamate (R04188, EC 2.6.1.22). Catalysed by 4-aminobutyrate aminotransferase / (S)-3-amino-2-methylpropionate transaminase / 5-aminovalerate transaminase: gabT (AB0761_13215).

The pathway described above: Valine, leucine and isoleucine degradation - Peterkaempfera podocarpi
KEGG pathway ppod00280
Class: Metabolism > Amino acid metabolism
